Organism: Malus domestica
Source: MapMan bin assignment (PLAZA 5.0)

Genes assigned to this bin (2):
- MD14G1193900
- MD06G1187500

MapMan bin: Solute transport > carrier-mediated transport > plastidial nitrite transporter (NITR2)
Identifier: 24.2.23
Parent bin: Solute transport > carrier-mediated transport
